Choline degradation in Vagococcus penaei

Class: Amine and polyamine metabolism. Proteins placed by automatic annotation (unreviewed entries).

Member: choline trimethylamine-lyase (EC 4.3.99.4). Genes: cutC (BW732_05620, A0A1Q2D648)
  choline = trimethylamine + acetaldehyde [RHEA:35095]
Member. Genes: cutD (BW732_05615, A0A1Q2D5R4)
  glycyl-[protein] + reduced [flavodoxin] + S-adenosyl-L-methionine = glycin-2-yl radical-[protein] + semiquinone [flavodoxin] + 5'-deoxyadenosine + L-methionine + H(+) [RHEA:61976]
